Sulfur metabolism in Lelliottia amnigena
Subsystem of Lelliottia_amnigena_S31_bc31_testmultiplegenomes (TheMEMOLab/SalmonMicrobialGenomeAtlas_SMGA), a genome-scale metabolic model of Lelliottia amnigena. It holds 7 reactions and 18 genes.

1. Sulfate adenyltransferase, EC 2.7.7.4
   ATP + GTP + H2O + sulfate → 5-adenylyl sulfate(2-) + GDP + phosphate + Diphosphate  (cytosol)
   Genes: Lelliottia_amnigena_S31_bc31__testmultiplegenomes.RAST.CDS.3709 and Lelliottia_amnigena_S31_bc31__testmultiplegenomes.RAST.CDS.3710

2. O3-Acetyl-L-serine acetate-lyase (adding hydrogen sulfide), EC 2.5.1.47
   O-Acetyl-L-serine + thiosulfate(2-) ⇌ Acetate + S-sulfocysteine  (cytosol)
   Genes: Lelliottia_amnigena_S31_bc31__testmultiplegenomes.RAST.CDS.6825 or Lelliottia_amnigena_S31_bc31__testmultiplegenomes.RAST.CDS.6827 or Lelliottia_amnigena_S31_bc31__testmultiplegenomes.RAST.CDS.6826

3. sulfite reductase (NADPH2), EC 1.8.1.2
   3 H2O + Hydrogen sulfide + 3 NADP+ ⇌ 5 H+ + 3 NADPH + Sulfite  (cytosol)
   Genes: (Lelliottia_amnigena_S31_bc31__testmultiplegenomes.RAST.CDS.3702 or Lelliottia_amnigena_S31_bc31__testmultiplegenomes.RAST.CDS.3703) and (Lelliottia_amnigena_S31_bc31__testmultiplegenomes.RAST.CDS.3705 or Lelliottia_amnigena_S31_bc31__testmultiplegenomes.RAST.CDS.3704)

4. Thiosulfate Sulfurtransferase
   hydrogen cyanide + thiosulfate(2-) ⇌ H+ + Sulfite + thiocyanate  (cytosol)
   Genes: (Lelliottia_amnigena_S31_bc31__testmultiplegenomes.RAST.CDS.4187 or Lelliottia_amnigena_S31_bc31__testmultiplegenomes.RAST.CDS.4186) or (Lelliottia_amnigena_S31_bc31__testmultiplegenomes.RAST.CDS.2754 or Lelliottia_amnigena_S31_bc31__testmultiplegenomes.RAST.CDS.2753)

5. FMN-dependent monooxygenase taurine
   Reduced FMN + O2 + Taurine → Aminoacetaldehyde + FMN + H2O + H+ + Sulfite  (cytosol)
   Genes: Lelliottia_amnigena_S31_bc31__testmultiplegenomes.RAST.CDS.5752 or Lelliottia_amnigena_S31_bc31__testmultiplegenomes.RAST.CDS.5751

6. AMP,sulfite:thioredoxin-disulfide oxidoreductase(adenosine-5-phosphosulfate-forming)
   H2O + Phosphoadenosine phosphosulfate + Reduced thioredoxin → AMP + 2 H+ + phosphate + Sulfite + Oxidized thioredoxin  (cytosol)
   Genes: Lelliottia_amnigena_S31_bc31__testmultiplegenomes.RAST.CDS.3706

7. Thioredoxin reductase (EC 1.8.1.9)
   H+ + NADPH + Oxidized thioredoxin ⇌ NADP+ + Reduced thioredoxin  (cytosol)
   Genes: Lelliottia_amnigena_S31_bc31__testmultiplegenomes.RAST.CDS.5845 or Lelliottia_amnigena_S31_bc31__testmultiplegenomes.RAST.CDS.5844